Acetyl-CoA biosynthesis in Caballeronia glathei

Class: Metabolic intermediate biosynthesis. Proteins placed by automatic annotation (unreviewed entries).

Sub-pathway: acetyl-CoA from acetate
Step 1 of 2: acetate kinase (EC 2.7.2.1). Genes: ackA (BG61_30615, A0A069PHB6), ackA (BG61_24875, A0A069PTP8)
  acetate + ATP = acetyl phosphate + ADP [RHEA:11352]
